A KEGG organism pathway
Organism: Mangrovimonas cancribranchiae (Prokaryotes > Bacteria > Bacteroidota > Mangrovimonas)
Derived from the reference map by orthology, which does not show that the pathway is active here.
Only part of this genome's gene assignments is listed here.

Reaction sequence 1 (genes listed for only part of it):
1. D-Fructose 6-phosphate <=> D-Mannose 6-phosphate. Reaction R00772.
2. D-Mannose 6-phosphate <=> D-Mannose 1-phosphate (R01818, EC 5.4.2.8). Catalysed by phosphomannomutase: glmM (R3L15_05125).
3. D-Mannose 1-phosphate <=> GDP-mannose. GTP + D-Mannose 1-phosphate <=> Diphosphate + GDP-mannose (R00885, EC 2.7.7.13). Catalysed by mannose-1-phosphate guanylyltransferase: R3L15_03095.

Reaction sequence 2 (genes listed for only part of it):
1. D-Fructose 6-phosphate => D-Glucosamine 6-phosphate. L-Glutamine + D-Fructose 6-phosphate <=> L-Glutamate + D-Glucosamine 6-phosphate (R00768, EC 2.6.1.16). Catalysed by glutamine---fructose-6-phosphate transaminase (isomerizing): glmS (R3L15_00070).
2. D-Glucosamine 6-phosphate <=> alpha-D-Glucosamine 1-phosphate. Reaction R02060.
3. alpha-D-Glucosamine 1-phosphate => N-Acetyl-alpha-D-glucosamine 1-phosphate. Reaction R05332.
4. N-Acetyl-alpha-D-glucosamine 1-phosphate => UDP-N-acetyl-alpha-D-glucosamine. Reaction R00416.
5. UDP-N-acetyl-alpha-D-glucosamine => UDP-N-acetyl-3-(1-carboxyvinyl)-D-glucosamine. Phosphoenolpyruvate + UDP-N-acetyl-alpha-D-glucosamine <=> UDP-N-acetyl-3-(1-carboxyvinyl)-D-glucosamine + Orthophosphate (R00660, EC 2.5.1.7). Catalysed by UDP-N-acetylglucosamine 1-carboxyvinyltransferase: murA (R3L15_04480).
6. UDP-N-acetyl-3-(1-carboxyvinyl)-D-glucosamine => UDP-N-acetylmuramate. UDP-N-acetylmuramate + NAD+ <=> UDP-N-acetyl-3-(1-carboxyvinyl)-D-glucosamine + NADH + H+ (R03191, EC 1.3.1.98). Catalysed by UDP-N-acetylmuramate dehydrogenase: murB (R3L15_02015). Alternatively: UDP-N-acetylmuramate + NADP+ <=> UDP-N-acetyl-3-(1-carboxyvinyl)-D-glucosamine + NADPH + H+ (R03192, EC 1.3.1.98). Catalysed by UDP-N-acetylmuramate dehydrogenase: murB.

Further reactions:
* alpha-D-Galactose => alpha-D-Galactose 1-phosphate. ATP + alpha-D-Galactose <=> ADP + alpha-D-Galactose 1-phosphate (R01092, EC 2.7.1.6). Catalysed by galactokinase: galK (R3L15_01145).
* UDP-glucose <=> UDP-alpha-D-galactose (R00291, EC 5.1.3.2). Catalysed by UDP-glucose 4-epimerase: galE (R3L15_10965).
* UDP-N-acetyl-alpha-D-glucosamine <=> UDP-N-acetyl-D-mannosamine (R00420, EC 5.1.3.14). Catalysed by UDP-N-acetylglucosamine 2-epimerase (non-hydrolysing): wecB (R3L15_01595).
* N-Acetylmuramic acid 6-phosphate <=> N-Acetyl-D-glucosamine 6-phosphate. (R)-Lactate + N-Acetyl-D-glucosamine 6-phosphate <=> N-Acetylmuramic acid 6-phosphate + H2O (R08555, EC 4.2.1.126). Catalysed by N-acetylmuramic acid 6-phosphate etherase: murQ (R3L15_07550).
* alpha-D-Glucose 6-phosphate <=> beta-D-Fructose 6-phosphate (R02740, EC 5.3.1.9). Catalysed by glucose-6-phosphate isomerase: pgi (R3L15_00195).
* alpha-D-Glucose 6-phosphate <=> D-Fructose 6-phosphate (R13199, EC 5.3.1.9). Catalysed by glucose-6-phosphate isomerase: pgi.

Name of this pathway: Amino sugar and nucleotide sugar metabolism - Mangrovimonas cancribranchiae
KEGG pathway mcaa00520
Class: Metabolism > Glycan biosynthesis and metabolism

Modules complete in this genome:
* UDP-Gal biosynthesis, Gal => UDP-Gal (M00554)
* GDP-Man biosynthesis, Fru-6P => GDP-Man (M01000)
